Cysteine biosynthesis in Salmonella enterica sub enterica serovar Typhimurium LT2

Genome GCF_000006945.2 (Gammaproteobacteria); 7 of 8 orthologous groups present.

- CysN, Sulfate adenylyltransferase large subunit (COG2895; EC 2.7.7.4): STM2934 (NP_461855.1, 479 aa)
  sulfate + ATP + H(+) = adenosine 5'-phosphosulfate + diphosphate
- CysC, Adenylylsulfate kinase (COG0529; EC 2.7.1.25): STM2933 (NP_461854.1, 201 aa)
  adenosine 5'-phosphosulfate + ATP = 3'-phosphoadenylyl sulfate + ADP + H(+)
- CysH, Phosphoadenylyl sulfate (PAPS) reductase (COG0175; EC 1.8.4.8): STM2935 (NP_461856.1, 302 aa), STM2946 (NP_461867.1, 244 aa)
  [thioredoxin]-disulfide + sulfite + adenosine 3',5'-bisphosphate + 2 H(+) = [thioredoxin]-dithiol + 3'-phosphoadenylyl sulfate
- CysJ, Sulfite reductase alpha subunit (flavoprotein) (COG0369; EC 1.8.1.2): STM2948 (NP_461869.1, 599 aa)
  hydrogen sulfide + 3 NADP(+) + 3 H2O = sulfite + 3 NADPH + 4 H(+)
- CysI, Sulfite reductase beta subunit (hemoprotein) (COG0155; EC 1.8.1.2): STM2947 (NP_461868.1, 570 aa)
  hydrogen sulfide + 3 NADP(+) + 3 H2O = sulfite + 3 NADPH + 4 H(+)
- CysE, Serine acetyltransferase (COG1045; EC 2.3.1.30): STM2114 (NP_461059.1, 162 aa), STM3699 (NP_462599.1, 273 aa)
  L-serine + acetyl-CoA = O-acetyl-L-serine + CoA
- CysK, Cysteine synthase (COG0031; EC 2.5.1.47): STM0458 (NP_459454.1, 351 aa), STM2430 (NP_461365.1, 323 aa), STM2440 (NP_461375.1, 303 aa)
  O-acetyl-L-serine + hydrogen sulfide = L-cysteine + acetate
Not found in this genome: MET3 (COG2046)
